Glycine biosynthesis in Spiroplasma cantharicola

Class: Amino-acid biosynthesis. Proteins placed by automatic annotation (unreviewed entries).

Sub-pathway: glycine from L-serine
Step 1 of 1: glycine hydroxymethyltransferase (EC 2.1.2.1). Genes: glyA (SCANT_v1c05620, A0A0M3SJB6)
  (6R)-5,10-methylene-5,6,7,8-tetrahydrofolate + glycine + H2O = (6S)-5,6,7,8-tetrahydrofolate + L-serine [RHEA:15481]
